Coenzyme A biosynthesis in Candidatus Methanoplasma termitum

Class: Cofactor biosynthesis. Proteins placed by automatic annotation (unreviewed entries).

Sub-pathway: CoA from (R)-pantothenate
Step 3 of 5: phosphopantothenoylcysteine decarboxylase (EC 4.1.1.36); phosphopantothenate--cysteine ligase (CTP) (EC 6.3.2.5). Genes: coaBC (Mpt1_c13370, A0A0A7LDQ1)
  N-[(R)-4-phosphopantothenoyl]-L-cysteine + H(+) = (R)-4'-phosphopantetheine + CO2 [RHEA:16793]
  (R)-4'-phosphopantothenate + L-cysteine + CTP = N-[(R)-4-phosphopantothenoyl]-L-cysteine + CMP + diphosphate + H(+) [RHEA:19397]

Not placed at a step:
Member: 4-phosphopantoate--beta-alanine ligase (EC 6.3.2.36). Genes: Mpt1_c11920 (A0A0A7LDA9)
  (R)-4-phosphopantoate + beta-alanine + ATP = (R)-4'-phosphopantothenate + AMP + diphosphate + H(+) [RHEA:27930]
Member: pantoate kinase (EC 2.7.1.169). Genes: Mpt1_c13360 (A0A0A7LDZ5)
  (R)-pantoate + ATP = (R)-4-phosphopantoate + ADP + H(+) [RHEA:28246]
Member: GTP-dependent dephospho-CoA kinase (EC 2.7.1.237). Genes: Mpt1_c03740 (A0A0A7LB17)
  3'-dephospho-CoA + GTP = GDP + CoA + H(+) [RHEA:61156]
